MapMan bin: Amino acid metabolism > biosynthesis > aspartate family > aspartate-derived amino acids > bifunctional homoserine dehydrogenase and aspartate kinase
Species: Musa acuminata
Database: MapMan bin assignment (PLAZA 5.0)
Identifier: 4.1.2.2.4
Parent bin: Amino acid metabolism > biosynthesis > aspartate family > aspartate-derived amino acids

Genes assigned to this bin (2):
- Ma05_g01700
- Ma04_g34720
